Organism: Piloderma croceum F 1598. Proteins placed by automatic annotation (unreviewed entries).

Member: 3-oxoacyl-[acyl-carrier-protein] reductase (EC 1.1.1.100); beta-ketoacyl-[acyl-carrier-protein] synthase I (EC 2.3.1.41). Genes: PILCRDRAFT_6456 (A0A0C3FXA5)
  a (3R)-hydroxyacyl-[ACP] + NADP(+) = a 3-oxoacyl-[ACP] + NADPH + H(+) [RHEA:17397]
  a fatty acyl-[ACP] + malonyl-[ACP] + H(+) = a 3-oxoacyl-[ACP] + holo-[ACP] + CO2 [RHEA:22836]
Other members. Genes: PILCRDRAFT_824262 (A0A0C3BMX4), PILCRDRAFT_96628 (A0A0C3FZ08)

Pathway: fatty acid beta-oxidation (lipid metabolism) in Piloderma croceum F 1598.
